Organism: Massarina eburnea CBS 473.64. Proteins placed by automatic annotation (unreviewed entries).

Sub-pathway: xanthine from guanine
Step 1 of 1: guanine deaminase (EC 3.5.4.3). Genes: P280DRAFT_391679 (A0A6A6SBU7)
  guanine + H2O + H(+) = xanthine + NH4(+) [RHEA:14665]

Pathway: guanine degradation (purine metabolism) in Massarina eburnea CBS 473.64.
